Reactions with no subsystem in Paenirhodobacter enshiensis DW2 9
Subsystem of EMBL GEMs Paenirhodobacter enshiensis DW2 9, a genome-scale metabolic model of Paenirhodobacter enshiensis DW2 9. It holds 15 reactions and 13 genes.

- Arsenate + Reduced thioredoxin → Arsenite + H2O + Oxidized thioredoxin in the cytosol. Arsenate reductase (thioredoxin) (EC 1.20.4.4), encoded by WP_036636445.1.
- 4-Carboxymuconolactone → CO2 + H+ + 5-Oxo-4,5-dihydrofuran-2-acetate in the cytosol. 4 carboxymuconolactone decarboxylase (EC 4.1.1.44), encoded by WP_036638878.1.
- L-Homocysteine + L-Serine → H2O + L Cystathionine in the cytosol. Cystathionine b synthase, no gene assigned.
- H2O + L Cystathionine → 2-Oxobutanoate + L-Cysteine + Ammonium in the cytosol. Cystathionine g lyase, encoded by WP_036635000.1.
- 2 Reduced glutathione + S-Sulfo-L-cysteine ⇌ L-Cysteine + Oxidized glutathione + H+ + Sulfite in the cytosol. SCYSSL, no gene assigned.
- 0.000215957 10-Formyltetrahydrofolate + 0.497466 L-Alanine + 0.000215957 S-Adenosyl-L-methionine + 0.286451 L-Arginine + 0.233442 L-Asparagine + 0.233442 L-Aspartate + 52.4155 ATP + 0.00504062 Calcium + 0.00504062 Chloride + 0.000557809 Coenzyme A + 9.68419e-05 Co2+ + 0.129292 CTP + 0.000686609 Cu2+ + 0.0886878 L-Cysteine + 0.0253397 DATP + 0.0261638 DCTP + 0.0261638 DGTP + 0.0253397 DTTP + 0.000215957 Flavin adenine dinucleotide oxidized + 0.00650293 Fe2+ + 0.00756142 Fe3+ + 0.254849 L-Glutamine + 0.254849 L-Glutamate + 0.59329 Glycine + 0.208303 GTP + 47.0666 H2O + 0.0917461 L-Histidine + 0.281354 L-Isoleucine + 0.189029 Potassium + 0.436303 L-Leucine + 0.332324 L-Lysine + 0.148832 L-Methionine + 0.00840103 Magnesium + 0.000215957 5,10-Methylenetetrahydrofolate + 0.000669178 Mn2+ + 9.68419e-05 Menaquinol 8 + 0.00177318 Nicotinamide adenine dinucleotide + 0.000432883 Nicotinamide adenine dinucleotide phosphate + 0.179414 L-Phenylalanine + 0.214074 L-Proline + 0.000215957 Pyridoxal 5'-phosphate + 0.000215957 Riboflavin + 0.208977 L-Serine + 0.004201 Sulfate + 0.000215957 5,6,7,8-Tetrahydrofolate + 0.000215957 Thiamine diphosphate + 0.245675 L-Threonine + 0.0550478 L-Tryptophan + 0.133541 L-Tyrosine + 0.0968419 Undecaprenyl-diphospho-N-acetylmuramoyl-(N-acetylglucosamine)-L-ala-D-glu-meso-2,6-diaminopimeloyl-D-ala-D-ala + 0.139553 UTP + 0.409798 L-Valine + 0.000330231 Zinc → 52.2462 ADP + 52.2462 H+ + 52.242 Phosphate + 0.749462 Diphosphate in the cytosol. Biomass reaction, no gene assigned.
- H+ + Nicotinamide adenine dinucleotide - reduced + 2 Nicotinamide adenine dinucleotide phosphate + Ferredoxin (reduced form 4:2) → Nicotinamide adenine dinucleotide + 2 Nicotinamide adenine dinucleotide phosphate - reduced + Ferredoxin (oxidized form 4:2) in the cytosol. Ferredoxin : nadp reductase, encoded by WP_036636238.1.
- Glutaredoxin (oxidized) + 2 Reduced glutathione → Glutaredoxin (reduced) + Oxidized glutathione in the cytosol. Glutaredoxin reductase (EC 1.8.4.2), encoded by WP_036633881.1 or WP_036635135.1.
- H+ + Bicarbonate ⇌ Carbonic acid in the cytosol. Carboxylic acid dissociation, no gene assigned.
- Acetoacetyl-CoA + H+ + Nicotinamide adenine dinucleotide - reduced ⇌ Nicotinamide adenine dinucleotide + S 3 Hydroxybutyryl CoA in the cytosol. 3 hydroxyacyl CoA dehydrogenase  acetoacetyl CoA, encoded by WP_036634176.1 or WP_036638081.1.
- S 3 Hydroxybutyryl CoA ⇌ Crotonoyl-CoA + H2O in the cytosol. 3 hydroxyacyl CoA dehydratase  3 hydroxybutanoyl CoA, encoded by WP_036635598.1.
- 2-Hydroxyhepta-2-4-dienedioate ⇌ 2-Oxohept-3-ene-1,7-dioate in the cytosol. 2-hydroxyhepta-2,4-diene-1,7-dioate isomerase, no gene assigned.
- 4-Hydroxy-2-oxopentanoate → Acetaldehyde + Pyruvate in the cytosol. HOPNTAL3 (EC 4.1.3.39), encoded by WP_036638077.1.
- H+ + Nicotinamide adenine dinucleotide - reduced + O2 → Hydrogen peroxide + Nicotinamide adenine dinucleotide in the cytosol. NADH oxidase (EC 1.6.3.3), encoded by WP_036637009.1 and WP_051909981.1.
- 3-Phospho-D-glyceroyl phosphate + ADP ⇌ 3-Phospho-D-glycerate + ATP in the cytosol. Phosphoglycerate kinase, encoded by WP_036636125.1.

Genes: WP_036636445.1, WP_036638878.1, WP_036635000.1, WP_036635598.1, WP_036636238.1, WP_036633881.1, WP_036635135.1, WP_036634176.1, WP_036638081.1, WP_036638077.1, WP_036637009.1, WP_051909981.1, WP_036636125.1